Disease: autosomal dominant dyskeratosis congenita 2
Species: Mus musculus
Database: Rat Genome Database disease ontology annotations
Description: A dyskeratosis congenita that has material basis in an autosomal dominant mutation of the TERT gene on chromosome 5p15.33.
Identifier: DOID:0070016
Synonyms: DKCA2
Parent terms: is a Autosomal Dominant Dyskeratosis Congenita
Evidence codes: ISO sequence orthology

Genes annotated directly (1):
- Tert (telomerase reverse transcriptase): ISO from OMIM; ISO from ClinVar PMID:12629597
